MapMan bin: Phytohormone action > signalling peptides > NCRP (non-cysteine-rich-peptide) category > CIF-peptide activity
Species: Solanum lycopersicum
Database: MapMan bin assignment (PLAZA 5.0)
Identifier: 11.10.1.4
Parent bin: Phytohormone action > signalling peptides > NCRP (non-cysteine-rich-peptide) category
Child terms with annotated genes: Phytohormone action > signalling peptides > NCRP (non-cysteine-rich-peptide) category > CIF-peptide activity > TWS-precursor polypeptide (TWS1) (2); Phytohormone action > signalling peptides > NCRP (non-cysteine-rich-peptide) category > CIF-peptide activity > CIF-precursor polypeptide (2); Phytohormone action > signalling peptides > NCRP (non-cysteine-rich-peptide) category > CIF-peptide activity > CIF/TWS1-peptide receptor (GSO) (1)

Phytohormone action > signalling peptides > NCRP (non-cysteine-rich-peptide) category > CIF-peptide activity > TWS-precursor polypeptide (TWS1) (2):
Solyc04g078010.4, Solyc12g088410.3

Phytohormone action > signalling peptides > NCRP (non-cysteine-rich-peptide) category > CIF-peptide activity > CIF-precursor polypeptide (2):
- LOC101246971 (protein CASPARIAN STRIP INTEGRITY FACTOR 1)
- Solyc04g081040.1

Phytohormone action > signalling peptides > NCRP (non-cysteine-rich-peptide) category > CIF-peptide activity > CIF/TWS1-peptide receptor (GSO) (1):
- LOC101257057 (LRR receptor-like serine/threonine-protein kinase GSO1)
